Organism: Streptomyces oceani. Proteins placed by automatic annotation (unreviewed entries).

Sub-pathway: GMP from XMP (L-Gln route)
Step 1 of 1: GMP synthase (glutamine-hydrolyzing) (EC 6.3.5.2). Genes: guaA (AN216_10810, A0A1E7KI78)
  XMP + L-glutamine + ATP + H2O = GMP + L-glutamate + AMP + diphosphate + 2 H(+) [RHEA:11680]

Pathway: GMP biosynthesis (purine metabolism) in Streptomyces oceani.
